# Biotin metabolism - Yersinia fenwicki NZRM 4767
KEGG pathway yfe00780
Organism: Yersinia fenwicki NZRM 4767
Derived from the reference map by orthology, which does not show that the pathway is active here.
Only part of this genome's gene assignments is listed here.
Class: Metabolism > Metabolism of cofactors and vitamins

## Reactions
Malonyl-[acyl-carrier protein] => Malonyl-[acp] methyl ester. S-Adenosyl-L-methionine + Malonyl-[acyl-carrier protein] <=> S-Adenosyl-L-homocysteine + Malonyl-[acp] methyl ester (R09543, EC 2.1.1.197). Catalysed by malonyl-CoA O-methyltransferase: bioC (ACF3VQ_14270).
Pimeloyl-[acyl-carrier protein] methyl ester => Pimeloyl-[acyl-carrier protein]. Pimeloyl-[acyl-carrier protein] methyl ester + H2O <=> Pimeloyl-[acyl-carrier protein] + Methanol (R09725, EC 3.1.1.85). Catalysed by pimeloyl-[acyl-carrier protein] methyl ester esterase: bioH (ACF3VQ_00880).
8-Amino-7-oxononanoate => 7,8-Diaminononanoate. S-Adenosyl-L-methionine + 8-Amino-7-oxononanoate <=> S-Adenosyl-4-methylthio-2-oxobutanoate + 7,8-Diaminononanoate (R03231, EC 2.6.1.62). Catalysed by adenosylmethionine---8-amino-7-oxononanoate aminotransferase: bioA (ACF3VQ_14285).
7,8-Diaminononanoate => Dethiobiotin. ATP + 7,8-Diaminononanoate + CO2 <=> ADP + Orthophosphate + Dethiobiotin (R03182, EC 6.3.3.3). Catalysed by dethiobiotin synthetase: bioD (ACF3VQ_10135), bioD (ACF3VQ_14265).
8-Amino-7-(carboxyamino)nonanoate => Dethiobiotin. 8-Amino-7-(carboxyamino)nonanoate + ATP <=> Dethiobiotin + ADP + Orthophosphate (R12934, EC 6.3.3.3). Catalysed by dethiobiotin synthetase: bioD.
